Molybdopterin biosynthesis in Dissostichus mawsoni

Class: Cofactor biosynthesis. Proteins placed by automatic annotation (unreviewed entries).

Member: molybdopterin molybdotransferase (EC 2.10.1.1); molybdopterin adenylyltransferase (EC 2.7.7.75). Genes: F7725_007599 (A0A7J5Y4U4)
  adenylyl-molybdopterin + molybdate = Mo-molybdopterin + AMP + H(+) [RHEA:35047]
  molybdopterin + ATP + H(+) = adenylyl-molybdopterin + diphosphate [RHEA:31331]
